A KEGG organism pathway
Organism: Hydrocurvibacter mobilis (Prokaryotes > Bacteria > Campylobacterota > Hydrocurvibacte)
Genes are placed on KEGG's reference pathway by orthology. The organism may not use every step.
Only part of this genome's gene assignments is listed here.

[Genes]
  nfo (WCX87_01315): deoxyribonuclease IV [K01151; EC 3.1.21.2]
  ligA (WCX87_07140): DNA ligase (NAD+) [K01972; EC 6.5.1.2]
  recJ (WCX87_11250): single-stranded-DNA-specific exonuclease [K07462; EC 3.1.-.-]
  nth (WCX87_08645): endonuclease III [K10773; EC 3.2.2.-, 4.2.99.18]

This pathway is Base excision repair - Hydrocurvibacter mobilis.
KEGG pathway hmz03410
Class: Genetic Information Processing > Replication and repair
